Vitamin digestion and absorption - Beta vulgaris (sugar beet)
KEGG pathway bvg04977
Organism: Beta vulgaris (sugar beet) (Eukaryotes > Plants > Eudicots > Goosefoot family)
The steps and any description are KEGG's general ones. This genome's genes are matched to them by orthology.
Only part of this genome's gene assignments is listed here.
Class: Organismal Systems > Digestive system

Vitamins are a diverse and chemically unrelated group of organic substances that share a common feature of being essential for normal health and well-being. They catalyze numerous biochemical reactions. Because humans and other mammals cannot synthesize these compounds (except for some synthesis of niacin), they must obtain them from exogenous sources via intestinal absorption. Vitamins are classified based on their solubility in water or fat. Most of the water-soluble vitamins are transported across the small intestinal membrane by carrier-mediated mechanisms, but vitamin B12, cobalamin, is transported by a receptor-mediated mechanism. Intestinal absorption of fat-soluble vitamins requires all of the processes needed for fat absorption. After digestion, these vitamins and the products of pancreatic hydrolysis of triglycerides (TG) are emulsified by bile salts to form mixed micelles which are taken up by intestinal enterocytes and incorporated into chylomicrons (CM). CM are then secreted into the lymphatic system, and finally moves into the plasma.

Genes:
* 104895518: solute carrier family 23 (nucleobase transporter), member 1 [K14611]
* 104892486: LMBR1 domain-containing protein 1 [K14617]
